DTTP biosynthesis in Labedella endophytica

Class: Pyrimidine metabolism. Proteins placed by automatic annotation (unreviewed entries).

Member: thymidylate synthase (EC 2.1.1.45). Genes: thyA (ELQ94_04315, A0A433JRI7)
  dUMP + (6R)-5,10-methylene-5,6,7,8-tetrahydrofolate = 7,8-dihydrofolate + dTMP [RHEA:12104]
